Pathway: Purine metabolism - Corynebacterium variabile
KEGG pathway cva00230
Organism: Corynebacterium variabile (Prokaryotes > Bacteria > Actinomycetota > Corynebacterium)
Genes are placed on KEGG's reference pathway by orthology. The organism may not use every step.
Class: Metabolism > Nucleotide metabolism

De novo purine biosynthesis, PRPP + glutamine => IMP (module M00048, complete in this genome):
Step 1: 5-Phospho-alpha-D-ribose 1-diphosphate + L-Glutamine => 5-Phosphoribosylamine. 5-Phosphoribosylamine + Diphosphate + L-Glutamate <=> L-Glutamine + 5-Phospho-alpha-D-ribose 1-diphosphate + H2O (R01072, EC 2.4.2.14). Catalysed by amidophosphoribosyltransferase: purF (CVAR_2341).
Step 2: 5-Phosphoribosylamine => 5'-Phosphoribosylglycinamide. ATP + 5-Phosphoribosylamine + Glycine <=> ADP + Orthophosphate + 5'-Phosphoribosylglycinamide (R04144, EC 6.3.4.13). Catalysed by phosphoribosylamine---glycine ligase: CVAR_0543.
Step 3: 5'-Phosphoribosylglycinamide => 5'-Phosphoribosyl-N-formylglycinamide. 10-Formyltetrahydrofolate + 5'-Phosphoribosylglycinamide <=> Tetrahydrofolate + 5'-Phosphoribosyl-N-formylglycinamide (R04325, EC 2.1.2.2). Catalysed by phosphoribosylglycinamide formyltransferase 1: purN (CVAR_2103). Alternatively: Formate + ATP + 5'-Phosphoribosylglycinamide <=> ADP + Orthophosphate + 5'-Phosphoribosyl-N-formylglycinamide (R06974, EC 6.3.1.21). Catalysed by phosphoribosylglycinamide formyltransferase 2: purT (CVAR_0437).
Step 4: 5'-Phosphoribosyl-N-formylglycinamide => 2-(Formamido)-N1-(5'-phosphoribosyl)acetamidine. ATP + 5'-Phosphoribosyl-N-formylglycinamide + L-Glutamine + H2O <=> ADP + Orthophosphate + 2-(Formamido)-N1-(5'-phosphoribosyl)acetamidine + L-Glutamate (R04463, EC 6.3.5.3). Catalysed by phosphoribosylformylglycinamidine synthase subunit PurS: CVAR_0564; phosphoribosylformylglycinamidine synthase subunit PurQ / glutaminase: purQ (CVAR_0565); phosphoribosylformylglycinamidine synthase subunit PurL: purL (CVAR_0566).
Step 5: 2-(Formamido)-N1-(5'-phosphoribosyl)acetamidine => Aminoimidazole ribotide. ATP + 2-(Formamido)-N1-(5'-phosphoribosyl)acetamidine <=> ADP + Orthophosphate + Aminoimidazole ribotide (R04208, EC 6.3.3.1). Catalysed by phosphoribosylformylglycinamidine cyclo-ligase: purM (CVAR_0571).
Step 6: Aminoimidazole ribotide => 5-Carboxyamino-1-(5-phospho-D-ribosyl)imidazole. ATP + Aminoimidazole ribotide + HCO3- <=> ADP + Orthophosphate + 5-Carboxyamino-1-(5-phospho-D-ribosyl)imidazole (R07404, EC 6.3.4.18). Catalysed by 5-(carboxyamino)imidazole ribonucleotide synthase: CVAR_2201.
Step 7: 5-Carboxyamino-1-(5-phospho-D-ribosyl)imidazole <=> 1-(5-Phospho-D-ribosyl)-5-amino-4-imidazolecarboxylate (R07405, EC 5.4.99.18). Catalysed by 5-(carboxyamino)imidazole ribonucleotide mutase: purE (CVAR_2200).
Step 8: 1-(5-Phospho-D-ribosyl)-5-amino-4-imidazolecarboxylate <=> 1-(5'-Phosphoribosyl)-5-amino-4-(N-succinocarboxamide)-imidazole. ATP + 1-(5-Phospho-D-ribosyl)-5-amino-4-imidazolecarboxylate + L-Aspartate <=> ADP + Orthophosphate + 1-(5'-Phosphoribosyl)-5-amino-4-(N-succinocarboxamide)-imidazole (R04591, EC 6.3.2.6). Catalysed by phosphoribosylaminoimidazole-succinocarboxamide synthase: purC (CVAR_0561).
Step 9: 1-(5'-Phosphoribosyl)-5-amino-4-(N-succinocarboxamide)-imidazole <=> 1-(5'-Phosphoribosyl)-5-amino-4-imidazolecarboxamide. 1-(5'-Phosphoribosyl)-5-amino-4-(N-succinocarboxamide)-imidazole <=> Fumarate + 1-(5'-Phosphoribosyl)-5-amino-4-imidazolecarboxamide (R04559, EC 4.3.2.2). Catalysed by adenylosuccinate lyase: purB (CVAR_0549).
Step 10: 1-(5'-Phosphoribosyl)-5-amino-4-imidazolecarboxamide => 1-(5'-Phosphoribosyl)-5-formamido-4-imidazolecarboxamide. 10-Formyltetrahydrofolate + 1-(5'-Phosphoribosyl)-5-amino-4-imidazolecarboxamide <=> Tetrahydrofolate + 1-(5'-Phosphoribosyl)-5-formamido-4-imidazolecarboxamide (R04560, EC 2.1.2.3). Catalysed by phosphoribosylaminoimidazolecarboxamide formyltransferase / IMP cyclohydrolase: CVAR_2102.
Step 11: 1-(5'-Phosphoribosyl)-5-formamido-4-imidazolecarboxamide <=> IMP. IMP + H2O <=> 1-(5'-Phosphoribosyl)-5-formamido-4-imidazolecarboxamide (R01127, EC 3.5.4.10). Catalysed by phosphoribosylaminoimidazolecarboxamide formyltransferase / IMP cyclohydrolase: CVAR_2102.

Purine degradation, xanthine => urea (module M00546, complete in this genome):
Step 1: Xanthine => Urate. Xanthine + NAD+ + H2O <=> Urate + NADH + H+ (R02103, EC 1.17.1.4). Catalysed by xanthine dehydrogenase small subunit: xdhA (CVAR_2577); xanthine dehydrogenase large subunit: xdhB (CVAR_2578).
Step 2: Urate => 5-Hydroxyisourate. Urate + NADH + H+ + Oxygen <=> 5-Hydroxyisourate + NAD+ + H2O (R09514, EC 1.14.13.113). Catalysed by FAD-dependent urate hydroxylase: CVAR_2631.
Step 3: 5-Hydroxyisourate => 5-Hydroxy-2-oxo-4-ureido-2,5-dihydro-1H-imidazole-5-carboxylate. 5-Hydroxyisourate + H2O <=> 5-Hydroxy-2-oxo-4-ureido-2,5-dihydro-1H-imidazole-5-carboxylate (R06601, EC 3.5.2.17). Catalysed by 5-hydroxyisourate hydrolase: CVAR_2661.
Step 4: 5-Hydroxy-2-oxo-4-ureido-2,5-dihydro-1H-imidazole-5-carboxylate => (S)-Allantoin. 5-Hydroxy-2-oxo-4-ureido-2,5-dihydro-1H-imidazole-5-carboxylate <=> (S)-Allantoin + CO2 (R06604, EC 4.1.1.97). Catalysed by 2-oxo-4-hydroxy-4-carboxy-5-ureidoimidazoline decarboxylase: CVAR_0634, CVAR_2662.
Step 5: (S)-Allantoin <=> Allantoate. (S)-Allantoin + H2O <=> Allantoate (R02425, EC 3.5.2.5). Catalysed by allantoinase: CVAR_2629.
Step 6: Allantoate <=> Urea. Allantoate + H2O <=> (S)-Ureidoglycolate + Urea (R02422, EC 3.5.3.4). Catalysed by allantoicase: CVAR_2630.

Guanine ribonucleotide biosynthesis, IMP => GDP,GTP (module M00050, complete in this genome):
Step 1: IMP => Xanthosine 5'-phosphate. IMP + NAD+ + H2O <=> Xanthosine 5'-phosphate + NADH + H+ (R01130, EC 1.1.1.205). Catalysed by IMP dehydrogenase: CVAR_2285, guaB (CVAR_2286).
Step 2: Xanthosine 5'-phosphate => GMP. ATP + Xanthosine 5'-phosphate + Ammonia <=> AMP + Diphosphate + GMP (R01230, EC 6.3.5.2). Catalysed by GMP synthase (glutamine-hydrolysing): guaA (CVAR_2283). Alternatively: ATP + Xanthosine 5'-phosphate + L-Glutamine + H2O <=> AMP + Diphosphate + GMP + L-Glutamate (R01231, EC 6.3.5.2). Catalysed by GMP synthase (glutamine-hydrolysing): guaA.
Step 3: GMP <=> GDP. ATP + GMP <=> ADP + GDP (R00332, EC 2.7.4.8). Catalysed by guanylate kinase: gmk (CVAR_1503).
Step 4: GDP <=> GTP. ATP + GDP <=> ADP + GTP (R00330, EC 2.7.4.6). Catalysed by nucleoside-diphosphate kinase: ndk (CVAR_0918).

Adenine ribonucleotide biosynthesis, IMP => ADP,ATP (module M00049, complete in this genome):
Step 1: IMP => N6-(1,2-Dicarboxyethyl)-AMP. GTP + IMP + L-Aspartate <=> GDP + Orthophosphate + N6-(1,2-Dicarboxyethyl)-AMP (R01135, EC 6.3.4.4). Catalysed by adenylosuccinate synthase: purA (CVAR_0408).
Step 2: N6-(1,2-Dicarboxyethyl)-AMP => AMP. N6-(1,2-Dicarboxyethyl)-AMP <=> Fumarate + AMP (R01083, EC 4.3.2.2). Catalysed by adenylosuccinate lyase: purB.
Step 3: AMP <=> ADP. ATP + AMP <=> 2 ADP (R00127, EC 2.7.4.3). Catalysed by adenylate kinase: adk (CVAR_2333).
Step 4: ADP <=> ATP. ATP + NDP <=> ADP + Nucleoside triphosphate (R00331, EC 2.7.4.6). Catalysed by nucleoside-diphosphate kinase: ndk.

Deoxyribonucleotide biosynthesis, ADP/GDP/CDP/UDP => dATP/dGTP/dCTP/dUTP (module M00053, complete in this genome):
Step 1: ADP => dADP. dADP + Thioredoxin disulfide + H2O <=> Thioredoxin + ADP (R02017, EC 1.17.4.1). Catalysed by ribonucleoside-diphosphate reductase alpha chain: nrdE1 (CVAR_0218), nrdE2 (CVAR_0720); ribonucleoside-diphosphate reductase beta chain: nrdF3 (CVAR_0850), nrdF2 (CVAR_0722), nrdF1 (CVAR_0222).
Step 2: dADP <=> dATP. ATP + dADP <=> ADP + dATP (R01137, EC 2.7.4.6). Catalysed by nucleoside-diphosphate kinase: ndk.
Step 3: New starting compound: GDP => dGDP. dGDP + Thioredoxin disulfide + H2O <=> GDP + Thioredoxin (R02019, EC 1.17.4.1). Catalysed by ribonucleoside-diphosphate reductase alpha chain: nrdE1, nrdE2; ribonucleoside-diphosphate reductase beta chain: nrdF3, nrdF2, nrdF1.
Step 4: dGDP <=> dGTP. ATP + dGDP <=> ADP + dGTP (R01857, EC 2.7.4.6). Catalysed by nucleoside-diphosphate kinase: ndk.
Step 5: New starting compound: CDP => dCDP. dCDP + Thioredoxin disulfide + H2O <=> Thioredoxin + CDP (R02024, EC 1.17.4.1). Catalysed by ribonucleoside-diphosphate reductase alpha chain: nrdE1, nrdE2; ribonucleoside-diphosphate reductase beta chain: nrdF3, nrdF2, nrdF1.
Step 6: dCDP => dCTP. ATP + dCDP <=> ADP + dCTP (R02326, EC 2.7.4.6). Catalysed by nucleoside-diphosphate kinase: ndk.
Step 7: New starting compound: UDP => dUDP. dUDP + Thioredoxin disulfide + H2O <=> Thioredoxin + UDP (R02018, EC 1.17.4.1). Catalysed by ribonucleoside-diphosphate reductase alpha chain: nrdE1, nrdE2; ribonucleoside-diphosphate reductase beta chain: nrdF3, nrdF2, nrdF1.
Step 8: dUDP => dUTP. ATP + dUDP <=> ADP + dUTP (R02331, EC 2.7.4.6). Catalysed by nucleoside-diphosphate kinase: ndk.

Adenine ribonucleotide degradation, AMP => Urate (module M00958, partly present):
Step 1: AMP => IMP. Reaction R00181. No gene is listed for this step.
Step 2: IMP => Inosine. Reaction R01126. No gene is listed for this step.
Step 3: From the substrate of step 1: AMP => Adenosine. Reaction R00183. No gene is listed for this step.
Step 4: Adenosine => Inosine. Adenosine + H2O <=> Inosine + Ammonia (R01560, EC 3.5.4.4). Catalysed by adenosine deaminase: CVAR_2234; purine-nucleoside/S-methyl-5'-thioadenosine phosphorylase / adenosine deaminase: CVAR_1166.
Step 5: Inosine <=> Hypoxanthine. Inosine + Orthophosphate <=> Hypoxanthine + alpha-D-Ribose 1-phosphate (R01863, EC 2.4.2.1). Catalysed by purine-nucleoside phosphorylase: deoD (CVAR_2212); purine-nucleoside/S-methyl-5'-thioadenosine phosphorylase / adenosine deaminase: CVAR_1166.
Step 6: Hypoxanthine => Xanthine. Hypoxanthine + NAD+ + H2O <=> Xanthine + NADH + H+ (R01768, EC 1.17.1.4). Catalysed by xanthine dehydrogenase small subunit: xdhA; xanthine dehydrogenase large subunit: xdhB.
Step 7: Xanthine => Urate. Reaction R02103 (xdhA, xdhB), as in step 1 of module M00546.

Guanine ribonucleotide degradation, GMP => Urate (module M00959, partly present):
Step 1: GMP => Guanosine. Reaction R01227. No gene is listed for this step.
Step 2: Guanosine <=> Guanine. Guanosine + Orthophosphate <=> Guanine + alpha-D-Ribose 1-phosphate (R02147, EC 2.4.2.1). Catalysed by purine-nucleoside phosphorylase: deoD; purine-nucleoside/S-methyl-5'-thioadenosine phosphorylase / adenosine deaminase: CVAR_1166.
Step 3: Guanine => Xanthine. Guanine + H2O <=> Xanthine + Ammonia (R01676, EC 3.5.4.3). Catalysed by guanine deaminase: guaD (CVAR_2663).
Step 4: Xanthine => Urate. Reaction R02103 (xdhA, xdhB), as in step 1 of module M00546.

Further reactions:
- D-Ribose 5-phosphate => 5-Phospho-alpha-D-ribose 1-diphosphate. ATP + D-Ribose 5-phosphate <=> AMP + 5-Phospho-alpha-D-ribose 1-diphosphate (R01049, EC 2.7.6.1). Catalysed by ribose-phosphate pyrophosphokinase: prsA (CVAR_2017).
- 1-(5'-Phosphoribosyl)-5-amino-4-imidazolecarboxamide <=> 5-Amino-4-imidazolecarboxyamide. 1-(5'-Phosphoribosyl)-5-amino-4-imidazolecarboxamide + Diphosphate <=> 5-Amino-4-imidazolecarboxyamide + 5-Phospho-alpha-D-ribose 1-diphosphate (R04378, EC 2.4.2.7). Catalysed by adenine phosphoribosyltransferase: CVAR_1540.
- Adenine <=> Deoxyadenosine. Deoxyadenosine + Orthophosphate <=> Adenine + 2-Deoxy-D-ribose 1-phosphate (R02557, EC 2.4.2.1). Catalysed by purine-nucleoside phosphorylase: deoD.
- dAMP <=> dADP. ATP + dAMP <=> ADP + dADP (R01547, EC 2.7.4.3). Catalysed by adenylate kinase: adk.
- Deoxyadenosine => Deoxyinosine. Deoxyadenosine + H2O <=> Deoxyinosine + Ammonia (R02556, EC 3.5.4.4). Catalysed by adenosine deaminase: CVAR_2234.
- Deoxyinosine <=> Hypoxanthine. Deoxyinosine + Orthophosphate <=> Hypoxanthine + 2-Deoxy-D-ribose 1-phosphate (R02748, EC 2.4.2.1). Catalysed by purine-nucleoside phosphorylase: deoD.
- AMP <=> Adenine. AMP + Diphosphate <=> Adenine + 5-Phospho-alpha-D-ribose 1-diphosphate (R00190, EC 2.4.2.7). Catalysed by adenine phosphoribosyltransferase: CVAR_1540.
- Inosine => Hypoxanthine. Inosine + H2O <=> Hypoxanthine + D-Ribose (R01770, EC 3.2.2.1). Catalysed by purine nucleosidase: CVAR_0416.
- Adenosine => Adenine. Adenosine + H2O <=> Adenine + D-Ribose (R01245, EC 3.2.2.1). Catalysed by purine nucleosidase: CVAR_0416.
- Adenosine <=> Adenine. Adenosine + Orthophosphate <=> Adenine + alpha-D-Ribose 1-phosphate (R01561, EC 2.4.2.1). Catalysed by purine-nucleoside phosphorylase: deoD; purine-nucleoside/S-methyl-5'-thioadenosine phosphorylase / adenosine deaminase: CVAR_1166.
- Xanthosine => Xanthine. Xanthosine + H2O <=> Xanthine + D-Ribose (R02143, EC 3.2.2.1). Catalysed by purine nucleosidase: CVAR_0416.
- Xanthosine <=> Xanthine. Xanthosine + Orthophosphate <=> Xanthine + alpha-D-Ribose 1-phosphate (R02297, EC 2.4.2.1). Catalysed by purine-nucleoside phosphorylase: deoD.
- (S)-Allantoin <=> (R)(-)-Allantoin (R03925, EC 5.1.99.3). Catalysed by allantoin racemase: CVAR_2625.
- Urea => HCO3- + Ammonia. Urea + 2 H2O <=> HCO3- + 2 Ammonia (R13420, EC 3.5.1.5). Catalysed by urease subunit alpha: ureC (CVAR_2593); urease subunit beta: ureB (CVAR_2594); urease subunit gamma: ureA (CVAR_2596).
- ADP => P1,P4-Bis(5'-adenosyl)tetraphosphate. ADP + ATP <=> Orthophosphate + P1,P4-Bis(5'-adenosyl)tetraphosphate (R00126, EC 2.7.7.53). Catalysed by ATP adenylyltransferase: CVAR_1558.
- ATP => 3',5'-Cyclic AMP. ATP <=> 3',5'-Cyclic AMP + Diphosphate (R00089, EC 4.6.1.1). Catalysed by adenylate cyclase: cya (CVAR_2445).
- Guanosine => Guanine. Guanosine + H2O <=> Guanine + D-Ribose (R01677, EC 3.2.2.1). Catalysed by purine nucleosidase: CVAR_0416.
- dGTP => dGMP. dGTP + H2O <=> dGMP + Diphosphate (R01855, EC 3.6.1.-). Catalysed by XTP/dITP diphosphohydrolase: CVAR_0736.
- dGMP <=> dGDP. ATP + dGMP <=> ADP + dGDP (R02090, EC 2.7.4.8). Catalysed by guanylate kinase: gmk.
- N6-Succino-2-amino-2'-deoxyadenylate => dZMP. N6-Succino-2-amino-2'-deoxyadenylate <=> dZMP + Fumarate (R12851, EC 4.3.2.2). Catalysed by adenylosuccinate lyase: purB.
- dZMP => dZDP. dZMP + ATP <=> dZDP + ADP (R12852, EC 2.7.4.8). Catalysed by guanylate kinase: gmk.
- dZDP => dZTP. dZDP + ATP <=> dZTP + ADP (R12853, EC 2.7.4.6). Catalysed by nucleoside-diphosphate kinase: ndk.
- Deoxyguanosine <=> Guanine. Deoxyguanosine + Orthophosphate <=> Guanine + 2-Deoxy-D-ribose 1-phosphate (R01969, EC 2.4.2.1). Catalysed by purine-nucleoside phosphorylase: deoD.
- dGTP => Deoxyguanosine. dGTP + H2O <=> Deoxyguanosine + Triphosphate (R01856, EC 3.1.5.1). Catalysed by dGTPase: CVAR_1071.
- GTP => Guanosine 3'-diphosphate 5'-triphosphate. ATP + GTP <=> AMP + Guanosine 3'-diphosphate 5'-triphosphate (R00429, EC 2.7.6.5). Catalysed by GTP diphosphokinase / guanosine-3',5'-bis(diphosphate) 3'-diphosphatase: CVAR_1539.
- Guanosine 3'-diphosphate 5'-triphosphate <=> Guanosine 3',5'-bis(diphosphate). Guanosine 3'-diphosphate 5'-triphosphate + H2O <=> Guanosine 3',5'-bis(diphosphate) + Orthophosphate (R03409, EC 3.6.1.11, 3.6.1.40). Catalysed by exopolyphosphatase / guanosine-5'-triphosphate,3'-diphosphate pyrophosphatase: CVAR_2005, CVAR_2745.
- Guanosine 3',5'-bis(diphosphate) <=> GDP. Guanosine 3',5'-bis(diphosphate) + H2O <=> GDP + Diphosphate (R00336, EC 3.1.7.2). Catalysed by GTP diphosphokinase / guanosine-3',5'-bis(diphosphate) 3'-diphosphatase: CVAR_1539.
- GTP => 3',5'-Cyclic GMP. GTP <=> 3',5'-Cyclic GMP + Diphosphate (R00434, EC 4.6.1.1). Catalysed by adenylate cyclase: cya.
- IDP <=> ITP. ATP + IDP <=> ADP + ITP (R00722, EC 2.7.4.6). Catalysed by nucleoside-diphosphate kinase: ndk.
- ITP => IMP. ITP + H2O <=> IMP + Diphosphate (R00720, EC 3.6.1.66). Catalysed by XTP/dITP diphosphohydrolase: CVAR_0736.
- XTP => Xanthosine 5'-phosphate. XTP + H2O <=> Xanthosine 5'-phosphate + Diphosphate (R02720, EC 3.6.1.66). Catalysed by XTP/dITP diphosphohydrolase: CVAR_0736.
- dIDP <=> dITP. ATP + dIDP <=> ADP + dITP (R03530, EC 2.7.4.6). Catalysed by nucleoside-diphosphate kinase: ndk.
- dITP => 2'-Deoxyinosine 5'-phosphate. dITP + H2O <=> 2'-Deoxyinosine 5'-phosphate + Diphosphate (R03531, EC 3.6.1.66). Catalysed by XTP/dITP diphosphohydrolase: CVAR_0736.
- Sulfate => Adenylyl sulfate. ATP + Sulfate <=> Diphosphate + Adenylyl sulfate (R00529, EC 2.7.7.4). Catalysed by sulfate adenylyltransferase subunit 1: cysN (CVAR_0452); sulfate adenylyltransferase subunit 2: cysD (CVAR_0451).
- Adenylyl sulfate => P1,P4-Bis(5'-adenosyl)tetraphosphate. Adenylyl sulfate + ATP <=> Sulfate + P1,P4-Bis(5'-adenosyl)tetraphosphate (R01618, EC 2.7.7.53). Catalysed by ATP adenylyltransferase: CVAR_1558.

Modules complete in this genome:
- De novo purine biosynthesis, PRPP + glutamine => IMP (M00048)
- Adenine ribonucleotide biosynthesis, IMP => ADP,ATP (M00049)
- Guanine ribonucleotide biosynthesis, IMP => GDP,GTP (M00050)
- Deoxyribonucleotide biosynthesis, ADP/GDP/CDP/UDP => dATP/dGTP/dCTP/dUTP (M00053)
- PRPP biosynthesis, ribose-5P => PRPP (M00005)
- Purine degradation, xanthine => urea (M00546)
